One subsystem of 2775496.3 (emmamglass/ProbioticsAndWomensHealth), a genome-scale metabolic model of Mycobacterium senriense: 15 reactions and 18 genes.
The model file names no subsystems; reactions are grouped by the subsystem or pathway that their identifiers have in BiGG, VMH, KEGG or MetaCyc, so a group may be only a fragment of its pathway.
Gene identifiers with a prefix, such as ams:AMIS_34110, appear to be sequence matches in KEGG and can belong to other species.

1. 11-Deoxycortisol delta5-delat4-isomerase, EC 1.1.1.145, 5.3.3.1
   Cortodoxone + NADH + H+ <-> 17alpha,21-Dihydroxypregnenolone + NAD  (cytosol)
   Genes: ams:AMIS_34110 or hne:HNE_1461 or blat:WK25_29230 or myo:OEM_05520 or mfj:MFLOJ_41750 or mmal:CKJ54_05425 or mit:OCO_15430

2. 3Beta-Hydroxyandrost-5-En-17-One:Nad+ 3-Oxidoreductase/Delta5-Delta-4 Isomerase, EC 1.1.1.145, 5.3.3.1
   DHA + NAD <-> Androstenedione + NADH + H+  (cytosol)
   Genes: ams:AMIS_34110 or hne:HNE_1461 or blat:WK25_29230 or myo:OEM_05520 or mfj:MFLOJ_41750 or mmal:CKJ54_05425 or mit:OCO_15430

3. Testosterone delta5-delat4-isomerase, EC 1.1.1.145, 5.3.3.1
   Testosterone + NADH + H+ <-> Androstenediol + NAD  (cytosol)
   Genes: ams:AMIS_34110 or hne:HNE_1461 or blat:WK25_29230 or myo:OEM_05520 or mfj:MFLOJ_41750 or mmal:CKJ54_05425 or mit:OCO_15430

4. 16alpha-Hydroxyandrost-4-ene-3,17-dione delta5-delat4-isomerase, EC 1.1.1.145, 5.3.3.1
   4-Androsten-16alpha-ol-3,17-dione + NADH + H+ <-> 16alpha-Hydroxydehydroepiandrosterone + NAD  (cytosol)
   Genes: ams:AMIS_34110 or hne:HNE_1461 or blat:WK25_29230 or myo:OEM_05520 or mfj:MFLOJ_41750 or mmal:CKJ54_05425 or mit:OCO_15430

5. Pregnenolone:NAD+ 3-oxidoreductase, EC 1.1.1.145, 5.3.3.1
   Pregnenolone + NAD <-> Progesterone + NADH + H+  (cytosol)
   Genes: ams:AMIS_34110 or hne:HNE_1461 or blat:WK25_29230 or myo:OEM_05520 or mfj:MFLOJ_41750 or mmal:CKJ54_05425 or mit:OCO_15430

6. Cortisol delta5-delat4-isomerase, EC 1.1.1.145, 5.3.3.1
   Cortisol + NADH + H+ <-> 11beta,17alpha,21-Trihydroxypregnenolone + NAD  (cytosol)
   Genes: ams:AMIS_34110 or hne:HNE_1461 or blat:WK25_29230 or myo:OEM_05520 or mfj:MFLOJ_41750 or mmal:CKJ54_05425 or mit:OCO_15430

7. 21-Hydroxypregnenolone:NAD+ 3-oxidoreductase, EC 1.1.1.145, 5.3.3.1
   21-Hydroxypregnenolone + NAD <-> DOC + NADH + H+  (cytosol)
   Genes: ams:AMIS_34110 or hne:HNE_1461 or blat:WK25_29230 or myo:OEM_05520 or mfj:MFLOJ_41750 or mmal:CKJ54_05425 or mit:OCO_15430

8. 17alpha-Hydroxypregnenolone:NAD+ 3-oxidoreductase, EC 1.1.1.145, 5.3.3.1
   17alpha-Hydroxypregnenolone + NAD <-> 17alpha-Hydroxyprogesterone + NADH + H+  (cytosol)
   Genes: ams:AMIS_34110 or hne:HNE_1461 or blat:WK25_29230 or myo:OEM_05520 or mfj:MFLOJ_41750 or mmal:CKJ54_05425 or mit:OCO_15430

9. rxn03260, EC 2.1.1.6
   2-OH-Estradiol + S-Adenosyl-L-methionine <-> 2-Methoxyestradiol-17beta + S-Adenosyl-homocysteine + H+  (cytosol)
   Genes: myo:OEM_28340 or mxe:MYXE_26640

10. S-Adenosyl-L-Methionine:2-Hydroxyestrone O-Methyltransferase, EC 2.1.1.6
   2-Hydroxyestrone + S-Adenosyl-L-methionine <-> 2-Methoxyestrone + S-Adenosyl-homocysteine + H+  (cytosol)
   Genes: myo:OEM_28340 or mxe:MYXE_26640

11. Cortol:NAD+ oxidoreductase, EC 1.1.1.53
   Cortol + NAD <-> Urocortisol + NADH + H+  (cytosol)
   Genes: gpo:GPOL_174p01110 or nsl:BOX37_14000 or nsl:BOX37_08620 or mshg:MSG_00321 or mdu:MDUV_22710 or mir:OCQ_50430 or thu:AC731_008520 or mit:OCO_25040

12. Cortolone:NAD+ oxidoreductase, EC 1.1.1.53
   Cortolone + NAD <-> Urocortisone + NADH + H+  (cytosol)
   Genes: gpo:GPOL_174p01110 or nsl:BOX37_14000 or nsl:BOX37_08620 or mshg:MSG_00321 or mdu:MDUV_22710 or mir:OCQ_50430 or thu:AC731_008520 or mit:OCO_25040

13. 3Alpha,20Alpha,21-Trihydroxy-5Beta-Pregnane-11-One:Nad+ Oxidoreductase, EC 1.1.1.53
   3alpha,20alpha,21-Trihydroxy-5beta-pregnane-11-one + NAD <-> 5beta-Pregnane-3alpha,21-diol-11,20-dione + NADH + H+  (cytosol)
   Genes: gpo:GPOL_174p01110 or nsl:BOX37_14000 or nsl:BOX37_08620 or mshg:MSG_00321 or mdu:MDUV_22710 or mir:OCQ_50430 or thu:AC731_008520 or mit:OCO_25040

14. Pregnanediol:NAD+ oxidoreductase, EC 1.1.1.53
   Diol + NAD <-> 3alpha-Hydroxy-5beta-pregnane-20-one + NADH + H+  (cytosol)
   Genes: gpo:GPOL_174p01110 or nsl:BOX37_14000 or nsl:BOX37_08620 or mshg:MSG_00321 or mdu:MDUV_22710 or mir:OCQ_50430 or thu:AC731_008520 or mit:OCO_25040

15. Estrone 3-sulfate sulfohydrolase, EC 3.1.6.1, 3.1.6.2
   Estrone 3-sulfate + H2O -> Estrone + Sulfate + H+  (cytosol)
   Genes: vir:X953_15095

Subsystem: Steroid hormone biosynthesis